A KEGG organism pathway
Organism: Clostridium fermenticellae (Prokaryotes > Bacteria > Clostridia > Clostridium)
The steps and any description are KEGG's general ones. This genome's genes are matched to them by orthology.

[Genes]
cwlD (D4Z93_01525): N-acetylmuramoyl-L-alanine amidase CwlD [K01448; EC 3.5.1.28]
D4Z93_12175: N-acetylmuramoyl-L-alanine amidase [K01448; EC 3.5.1.28]
D4Z93_10685: PDZ domain-containing protein [K04771; EC 3.4.21.107]
D4Z93_12530: PDZ domain-containing protein [K04771; EC 3.4.21.107]

This pathway is Cationic antimicrobial peptide (CAMP) resistance - Clostridium fermenticellae.
KEGG pathway cfer01503
Class: Human Diseases > Drug resistance: antimicrobial
